# Map4k3
Organism: Rattus norvegicus (translated from human by orthology)
Modification: phosphorylation
Evidence: text mining, prediction, high-throughput screens or automatic expansion of pathway diagrams; not curated as such by hand; the effect may be indirect

Proteins and sites reported downstream:
- Prkcq: Ser676 [REACH; PMID 22798961]
- Tfeb: Ser181 [REACH; PMID 32662822]; Ser201 [Sparser; PMID 33751445]